Pantothenate biosynthesis III

Organism: Setaria italica
Source: Plant Reactome R-SIT-1119568; GO: pantothenate biosynthetic process (GO:0015940)

Inferred computationally, by protein orthology, from the curated rice pathway; names of forms and residue numbers follow that pathway's proteins.

Parent pathway: Cofactor biosyntheses

Steps:

1. pantoyl lactone+beta-alanine->pantothenate
pantoyl lactone + b-Ala -> PanK
Location: cytosol
Catalysed by: LOC101776055, pantoate-beta-alanine ligase activity (EC 6.3.2.1)
Where:
  pantoyl lactone = (R)-pantolactone
  b-Ala = beta-alanine zwitterion
  PanK = (R)-pantothenate
Leads on, in another pathway, to: Pantothenate kinase (in Pantothenate and coenzyme A biosynthesis III)

Genes (1): LOC101776055